Butanoate metabolism in Mordavella sp. Marseille-P3756 (metagenomic species pangenome msp_0524)
Subsystem of Gut microbiome atlas model msp_0524, a genome-scale metabolic model of Mordavella sp. Marseille-P3756 (metagenomic species pangenome msp_0524). It holds 4 reactions.
The model file names no subsystems; reactions are grouped by the subsystem or pathway that their identifiers have in BiGG, VMH, KEGG or MetaCyc, so a group may be only a fragment of its pathway.

- H2O + Acetoacetyl-CoA → CoA + H+ + Acetoacetate in the cytosol. Acetoacetyl-CoA hydrolase (EC 3.1.2.11), no gene assigned.
- H2O + Glutaconyl-1-CoA ⇌ 2-Hydroxyglutaryl-CoA in the cytosol. rxn02768 (EC 4.2.1.-), no gene assigned.
- Acetyl-CoA + 2-Hydroxyglutarate ⇌ Acetate + 2-Hydroxyglutaryl-CoA in the cytosol. (E)-Glutaconate CoA-transferase (EC 2.8.3.12), no gene assigned.
- H2O + NAD + 3-Butyn-1-al → NADH + 2 H+ + 3-Butynoate in the cytosol. 3-Butyn-1-al:NAD+ oxidoreductase (EC 1.2.1.3), no gene assigned.